Organism: Sandarakinorhabdus fusca. Proteins placed by automatic annotation (unreviewed entries).

Sub-pathway: UDP-alpha-D-glucuronate from UDP-alpha-D-glucose
Step 1 of 1: UDP-glucose 6-dehydrogenase (EC 1.1.1.22). Genes: F3168_13880 (A0A7C9KJI4)
  UDP-alpha-D-glucose + 2 NAD(+) + H2O = UDP-alpha-D-glucuronate + 2 NADH + 3 H(+) [RHEA:23596]

Pathway: UDP-alpha-D-glucuronate biosynthesis (nucleotide-sugar biosynthesis) in Sandarakinorhabdus fusca.
